A KEGG organism pathway
Organism: Methylocystis echinoides (Prokaryotes > Bacteria > Alphaproteobacteria > Methylocystis)
Projected from a reference pathway through KEGG orthologs, so not all of it need apply to this organism.
Only part of this genome's gene assignments is listed here.

## Reaction sequence 1
1) L-Glutamate => gamma-L-Glutamyl-L-cysteine. ATP + L-Glutamate + L-Cysteine <=> ADP + Orthophosphate + gamma-L-Glutamyl-L-cysteine (R00894, EC 6.3.2.2). Catalysed by glutamate---cysteine ligase: RVU70_03405.
2) gamma-L-Glutamyl-L-cysteine => Glutathione. ATP + gamma-L-Glutamyl-L-cysteine + Glycine <=> ADP + Orthophosphate + Glutathione (R00497, EC 6.3.2.3). Catalysed by glutathione synthase: gshB (RVU70_12690).

## Further reactions
- NADPH + Glutathione disulfide => NADP+ + Glutathione. 2 Glutathione + NADP+ <=> Glutathione disulfide + NADPH + H+ (R00115, EC 1.8.1.7). Catalysed by glutathione reductase (NADPH): gor (RVU70_11185).
- Glutathione => Cys-Gly + L-Glutamate. Glutathione + H2O <=> Cys-Gly + L-Glutamate (R00494, EC 3.4.19.13). Catalysed by gamma-glutamyltranspeptidase / glutathione hydrolase: ggt (RVU70_10200).
- Cys-Gly => Glycine + L-Cysteine. Cys-Gly + H2O <=> L-Cysteine + Glycine (R00899, EC 3.4.11.2). Catalysed by aminopeptidase N: pepN (RVU70_12755).
- Glutathione + L-Amino acid => (5-L-Glutamyl)-L-amino acid + Cys-Gly. Glutathione + L-Amino acid <=> Cys-Gly + (5-L-Glutamyl)-L-amino acid (R01262, EC 2.3.2.2). Catalysed by gamma-glutamyltranspeptidase / glutathione hydrolase: ggt.
- R-S-Glutathione => R-S-Cysteinylglycine + L-Glutamate. R-S-Glutathione + H2O <=> R-S-Cysteinylglycine + L-Glutamate (R03916, EC 2.3.2.2). Catalysed by gamma-glutamyltranspeptidase / glutathione hydrolase: ggt.
- R-S-Cysteinylglycine => S-Substituted L-cysteine + Glycine. R-S-Cysteinylglycine + H2O <=> S-Substituted L-cysteine + Glycine (R04951, EC 3.4.11.2). Catalysed by aminopeptidase N: pepN.

The pathway described above: Glutathione metabolism - Methylocystis echinoides
KEGG pathway meci00480
Class: Metabolism > Metabolism of other amino acids

## Modules complete in this genome
- Glutathione biosynthesis, glutamate => glutathione (M00118)
